Fatty acid beta-oxidation in Cyanidiococcus yangmingshanensis

Class: Lipid metabolism. Proteins placed by automatic annotation (unreviewed entries).

Other members. Genes: F1559_001932 (A0A7J7ID62)
